# Cell wall organisation > hemicellulose > xyloglucan > modification and degradation

Organism: Phyllostachys edulis
Source: MapMan bin assignment (PLAZA 5.0)

Cell wall organisation > hemicellulose > xyloglucan > modification and degradation > xyloglucan O-acetyltransferase (AXY9) (3):
PH02Gene29523, PH02Gene38015, PH02Gene47271

Cell wall organisation > hemicellulose > xyloglucan > modification and degradation > xyloglucan O-acetyltransferase (AXY4) (3):
- PH02Gene34708
- PH02Gene07955
- PH02Gene23976

Cell wall organisation > hemicellulose > xyloglucan > modification and degradation > 1,2-alpha-fucosidase (3):
PH02Gene28193, PH02Gene28195, PH02Gene30702

Cell wall organisation > hemicellulose > xyloglucan > modification and degradation > 1,2-beta-galactosidase (2):
PH02Gene27833, PH02Gene15046

Cell wall organisation > hemicellulose > xyloglucan > modification and degradation > 1,6-alpha-xylosidase (2):
- PH02Gene04157
- PH02Gene20211

Cell wall organisation > hemicellulose > xyloglucan > modification and degradation > xyloglucan endotransglucosylase/hydrolase (7):
PH02Gene31722 PH02Gene31716 PH02Gene41285 PH02Gene01602 PH02Gene43773 PH02Gene02987 PH02Gene10897

Cell wall organisation > hemicellulose > xyloglucan > modification and degradation > alpha-L-fucosidase (FXG) (4):
PH02Gene13047 PH02Gene13296 PH02Gene13043 PH02Gene13045

Identifier: 21.2.1.2
Parent bin: Cell wall organisation > hemicellulose > xyloglucan
Child terms with annotated genes: Cell wall organisation > hemicellulose > xyloglucan > modification and degradation > xyloglucan O-acetyltransferase (AXY9) (3); Cell wall organisation > hemicellulose > xyloglucan > modification and degradation > xyloglucan O-acetyltransferase (AXY4) (3); Cell wall organisation > hemicellulose > xyloglucan > modification and degradation > 1,2-alpha-fucosidase (3); Cell wall organisation > hemicellulose > xyloglucan > modification and degradation > 1,2-beta-galactosidase (2); Cell wall organisation > hemicellulose > xyloglucan > modification and degradation > 1,6-alpha-xylosidase (2); Cell wall organisation > hemicellulose > xyloglucan > modification and degradation > xyloglucan endotransglucosylase/hydrolase (7); Cell wall organisation > hemicellulose > xyloglucan > modification and degradation > alpha-L-fucosidase (FXG) (4)
